Energy Metabolism in Halomonas boliviensis LC1
Subsystem of EMBL GEMs Halomonas boliviensis LC1, a genome-scale metabolic model of Halomonas boliviensis LC1. It holds 5 reactions and 4 genes.
The model file names no subsystems; reactions are grouped by the subsystem or pathway that their identifiers have in BiGG, VMH, KEGG or MetaCyc, so a group may be only a fragment of its pathway.

1. Quinon:iron(III) oxidoreductase
   2 Fe3+ [extracellular space] + Ubiquinol [cytosol] => 2 Fe2+ [extracellular space] + 2 H+ [extracellular space] + Ubiquinone [cytosol]

2. NADH dehydrogenase
   3 H+ [cytosol] + NADH [cytosol] + Ubiquinone [cytosol] => NAD+ [cytosol] + 2 H+ [extracellular space] + Ubiquinol [cytosol]
   Genes: WP_007112225.1 or WP_007113250.1 or WP_007113560.1

3. Cytochrome-c oxidase (2 protons translocated) periplasm, EC 1.9.3.1
   4 H+ [cytosol] + 0.5 O2 [cytosol] + 2 Ferrocytochrome C [cytosol] => H2O [cytosol] + 2 H+ [periplasm] + 2 Ferricytochrome c [cytosol]

4. Cytochrome b Cytochrome c electron transfer
   Ferrocytochrome c C42H53FeN8O6S2 + Ferricytochrome c <=> Ferricytochrome b + Ferrocytochrome C  (cytosol)
   Genes: WP_007114368.1

5. Cytochrome b Menaquinone oxidoreductase
   Menaquinol 8 [cytosol] + 2 Ferricytochrome b [cytosol] => Menaquinone 8 [cytosol] + 2 H+ [periplasm] + 2 Ferrocytochrome c C42H53FeN8O6S2 [cytosol]